Organism: Polaromonas naphthalenivorans CJ2. Proteins placed by automatic annotation (unreviewed entries).

Member: lipid-A-disaccharide synthase (EC 2.4.1.182). Genes: lpxB (Pnap_1771, A1VN53)
  a lipid X + a UDP-2-N,3-O-bis[(3R)-3-hydroxyacyl]-alpha-D-glucosamine = a lipid A disaccharide + UDP + H(+) [RHEA:67828]

Pathway: LPS lipid A biosynthesis (bacterial outer membrane biogenesis) in Polaromonas naphthalenivorans CJ2.
